Triacylglycerol biosynthesis in Rhamnella rubrinervis

Class: Glycerolipid metabolism. Proteins placed by automatic annotation (unreviewed entries).

Member: diacylglycerol O-acyltransferase (EC 2.3.1.20); long-chain-alcohol O-fatty-acyltransferase (EC 2.3.1.75). Genes: FNV43_RR23928 (A0A8K0DQ70), FNV43_RR22516 (A0A8K0E249), FNV43_RR18142 (A0A8K0E5R9), FNV43_RR13796 (A0A8K0H1N7), FNV43_RR13792 (A0A8K0H1S9), FNV43_RR13794 (A0A8K0H1T5), FNV43_RR13790 (A0A8K0H1U7), FNV43_RR13795 (A0A8K0H1Z6), FNV43_RR13793 (A0A8K0H216), FNV43_RR13840 (A0A8K0H225)
  an acyl-CoA + a 1,2-diacyl-sn-glycerol = a triacyl-sn-glycerol + CoA [RHEA:10868]
  a long chain fatty alcohol + a fatty acyl-CoA = a long-chain alcohol wax ester + CoA [RHEA:38443]
Other members. Genes: FNV43_RR17906 (A0A8K0E2N4)
